A KEGG organism pathway
Organism: Cupriavidus gilardii (Prokaryotes > Bacteria > Betaproteobacteria > Cupriavidus)
Genes are placed on KEGG's reference pathway by orthology. The organism may not use every step.

Reaction sequence 1 (genes listed for only part of it)
1. GTP => Formamidopyrimidine nucleoside triphosphate. GTP + H2O <=> Formamidopyrimidine nucleoside triphosphate (R00428, EC 3.5.4.16). Catalysed by GTP cyclohydrolase IA: CR3_2993; GTP cyclohydrolase IB: CR3_1962.
2. Formamidopyrimidine nucleoside triphosphate => 2,5-Diaminopyrimidine nucleoside triphosphate. Formamidopyrimidine nucleoside triphosphate + H2O <=> 2,5-Diaminopyrimidine nucleoside triphosphate + Formate (R05046, EC 3.5.4.16). Catalysed by GTP cyclohydrolase IA: CR3_2993; GTP cyclohydrolase IB: CR3_1962.
3. 2,5-Diaminopyrimidine nucleoside triphosphate <=> 2,5-Diamino-6-(5'-triphosphoryl-3',4'-trihydroxy-2'-oxopentyl)-amino-4-oxopyrimidine (R05048, EC 3.5.4.16). Catalysed by GTP cyclohydrolase IA: CR3_2993; GTP cyclohydrolase IB: CR3_1962.
4. 2,5-Diamino-6-(5'-triphosphoryl-3',4'-trihydroxy-2'-oxopentyl)-amino-4-oxopyrimidine => 7,8-Dihydroneopterin 3'-triphosphate. 7,8-Dihydroneopterin 3'-triphosphate + H2O <=> 2,5-Diamino-6-(5'-triphosphoryl-3',4'-trihydroxy-2'-oxopentyl)-amino-4-oxopyrimidine (R04639, EC 3.5.4.16). Catalysed by GTP cyclohydrolase IA: CR3_2993; GTP cyclohydrolase IB: CR3_1962.
5. 7,8-Dihydroneopterin 3'-triphosphate => Dihydroneopterin phosphate. 7,8-Dihydroneopterin 3'-triphosphate + H2O <=> Dihydroneopterin phosphate + Diphosphate (R04638, EC 3.6.1.67). Catalysed by dihydroneopterin triphosphate diphosphatase: ntpA (CR3_0370).
6. Dihydroneopterin phosphate => 7,8-Dihydroneopterin. Reaction R04621. No gene is listed for this step.
Alternative to steps 5-6: 7,8-Dihydroneopterin 3'-triphosphate => 7,8-Dihydroneopterin. 7,8-Dihydroneopterin 3'-triphosphate + 3 H2O <=> 7,8-Dihydroneopterin + 3 Orthophosphate (R04620, EC 3.1.3.1). Catalysed by alkaline phosphatase D: phoD (CR3_4370), phoD (CR3_3608), phoD (CR3_1515).
7. 7,8-Dihydroneopterin => 6-(Hydroxymethyl)-7,8-dihydropterin. 7,8-Dihydroneopterin <=> Glycolaldehyde + 6-(Hydroxymethyl)-7,8-dihydropterin (R03504, EC 4.1.2.25). Catalysed by 7,8-dihydroneopterin aldolase/epimerase/oxygenase: folB (CR3_0167).
8. 6-(Hydroxymethyl)-7,8-dihydropterin => 6-Hydroxymethyl-7,8-dihydropterin diphosphate. ATP + 6-(Hydroxymethyl)-7,8-dihydropterin <=> AMP + 6-Hydroxymethyl-7,8-dihydropterin diphosphate (R03503, EC 2.7.6.3). Catalysed by 2-amino-4-hydroxy-6-hydroxymethyldihydropteridine diphosphokinase: folK (CR3_2268).
9. From the product of step 7: 6-(Hydroxymethyl)-7,8-dihydropterin => Dihydropteroate. 6-(Hydroxymethyl)-7,8-dihydropterin + 4-Aminobenzoate <=> Dihydropteroate + H2O (R03066, EC 2.5.1.15). Catalysed by dihydropteroate synthase: folP (CR3_1760).
10. From the product of step 8: 6-Hydroxymethyl-7,8-dihydropterin diphosphate => Dihydropteroate. 6-Hydroxymethyl-7,8-dihydropterin diphosphate + 4-Aminobenzoate <=> Diphosphate + Dihydropteroate (R03067, EC 2.5.1.15). Catalysed by dihydropteroate synthase: folP.
11. Dihydropteroate => Dihydrofolate. ATP + Dihydropteroate + L-Glutamate <=> ADP + Orthophosphate + Dihydrofolate (R02237, EC 6.3.2.12, 6.3.2.17). Catalysed by dihydrofolate synthase / folylpolyglutamate synthase: folC (CR3_1890).
12. Dihydrofolate <=> Tetrahydrofolate. Tetrahydrofolate + NAD+ <=> Dihydrofolate + NADH + H+ (R00936, EC 1.5.1.3). Catalysed by dihydrofolate reductase: folA (CR3_1931). Alternatively: Tetrahydrofolate + NADP+ <=> Dihydrofolate + NADPH + H+ (R00939, EC 1.5.1.3). Catalysed by dihydrofolate reductase: folA.

Reaction sequence 2
1. GTP => Formamidopyrimidine nucleoside triphosphate. Reaction R00428 (CR3_2993, CR3_1962), as in step 1 of reaction sequence 1.
2. Formamidopyrimidine nucleoside triphosphate => 2,5-Diaminopyrimidine nucleoside triphosphate. Reaction R05046 (CR3_2993, CR3_1962), as in step 2 of reaction sequence 1.
3. 2,5-Diaminopyrimidine nucleoside triphosphate => 2,5-Diamino-6-(5'-triphosphoryl-3',4'-trihydroxy-2'-oxopentyl)-amino-4-oxopyrimidine. Reaction R05048 (CR3_2993, CR3_1962), as in step 3 of reaction sequence 1.
4. 2,5-Diamino-6-(5'-triphosphoryl-3',4'-trihydroxy-2'-oxopentyl)-amino-4-oxopyrimidine => 7,8-Dihydroneopterin 3'-triphosphate. Reaction R04639 (CR3_2993, CR3_1962), as in step 4 of reaction sequence 1.
5. 7,8-Dihydroneopterin 3'-triphosphate => 6-Carboxy-5,6,7,8-tetrahydropterin. 7,8-Dihydroneopterin 3'-triphosphate + H2O <=> 6-Carboxy-5,6,7,8-tetrahydropterin + Acetaldehyde + Triphosphate (R09959, EC 4.1.2.50). Catalysed by 6-pyruvoyltetrahydropterin/6-carboxytetrahydropterin synthase: CR3_1227.
6. 6-Carboxy-5,6,7,8-tetrahydropterin => 7-Carboxy-7-carbaguanine. 6-Carboxy-5,6,7,8-tetrahydropterin <=> 7-Carboxy-7-carbaguanine + Ammonia (R10002, EC 4.3.99.3). Catalysed by 7-carboxy-7-deazaguanine synthase: nrdG (CR3_1226).
7. 7-Carboxy-7-carbaguanine => 7-Cyano-7-carbaguanine. 2 ATP + Ammonia + 7-Carboxy-7-carbaguanine <=> 2 AMP + 2 Diphosphate + 7-Cyano-7-carbaguanine (R09978, EC 6.3.4.20). Catalysed by 7-cyano-7-deazaguanine synthase: queC (CR3_0563).
8. 7-Cyano-7-carbaguanine => 7-Aminomethyl-7-carbaguanine. 7-Aminomethyl-7-carbaguanine + 2 NADP+ <=> 7-Cyano-7-carbaguanine + 2 NADPH + 2 H+ (R07605, EC 1.7.1.13). Catalysed by 7-cyano-7-deazaguanine reductase: queF (CR3_0342).

Reaction sequence 3 (genes listed for only part of it)
1. GTP => (8S)-3',8-Cyclo-7,8-dihydroguanosine 5'-triphosphate. GTP + S-Adenosyl-L-methionine + Reduced acceptor <=> (8S)-3',8-Cyclo-7,8-dihydroguanosine 5'-triphosphate + 5'-Deoxyadenosine + L-Methionine + Acceptor (R09394, EC 4.1.99.22). Catalysed by GTP 3',8-cyclase: moaA (CR3_1872).
2. (8S)-3',8-Cyclo-7,8-dihydroguanosine 5'-triphosphate => Precursor Z. (8S)-3',8-Cyclo-7,8-dihydroguanosine 5'-triphosphate + H2O <=> Precursor Z + Diphosphate (R11372, EC 4.6.1.17). Catalysed by cyclic pyranopterin monophosphate synthase: moaC (CR3_2123).
3. Precursor Z => Molybdopterin. Reaction R09395. No gene is listed for this step.
4. Molybdopterin => Adenylated molybdopterin. ATP + Molybdopterin <=> Diphosphate + Adenylated molybdopterin (R09726, EC 2.7.7.75). Catalysed by molybdopterin adenylyltransferase: mogA (CR3_1934).
5. Adenylated molybdopterin => Molybdoenzyme molybdenum cofactor. Adenylated molybdopterin + Molybdate <=> Molybdoenzyme molybdenum cofactor + AMP + H2O (R09735, EC 2.10.1.1). Catalysed by molybdopterin molybdotransferase: moaA (CR3_1874), moeA (CR3_1097).

Further reactions
GTP => 2,5-Diamino-6-(5-phospho-D-ribosylamino)pyrimidin-4(3H)-one. GTP + 4 H2O <=> Formate + 2,5-Diamino-6-(5-phospho-D-ribosylamino)pyrimidin-4(3H)-one + 2 Orthophosphate (R00425, EC 3.5.4.25). Catalysed by GTP cyclohydrolase II: ribA (CR3_3557); 3,4-dihydroxy 2-butanone 4-phosphate synthase / GTP cyclohydrolase II: ribBA (CR3_0546).
7,8-Dihydroneopterin 3'-triphosphate => 6-Pyruvoyltetrahydropterin. 7,8-Dihydroneopterin 3'-triphosphate <=> 6-Pyruvoyltetrahydropterin + Triphosphate (R04286, EC 4.2.3.12). Catalysed by 6-pyruvoyltetrahydropterin/6-carboxytetrahydropterin synthase: CR3_1227.
7,8-Dihydroneopterin => 7,8-Dihydroxanthopterin. 7,8-Dihydroneopterin + Oxygen <=> 7,8-Dihydroxanthopterin + Formate + Glycolaldehyde (R11037, EC 1.13.11.81). Catalysed by 7,8-dihydroneopterin aldolase/epimerase/oxygenase: folB.
7,8-Dihydroneopterin <=> 7,8-Dihydromonapterin (R11073, EC 5.1.99.8). Catalysed by 7,8-dihydroneopterin aldolase/epimerase/oxygenase: folB.
Dihydrofolate <=> Folate. Dihydrofolate + NAD+ <=> Folate + NADH + H+ (R02235, EC 1.5.1.3). Catalysed by dihydrofolate reductase: folA.
Folate => Tetrahydrofolate. Tetrahydrofolate + 2 NAD+ <=> Folate + 2 NADH + 2 H+ (R00937, EC 1.5.1.3). Catalysed by dihydrofolate reductase: folA.
Tetrahydrofolate <=> THF-L-glutamate. ATP + Tetrahydrofolate + L-Glutamate <=> ADP + Orthophosphate + THF-L-glutamate (R00942, EC 6.3.2.17). Catalysed by dihydrofolate synthase / folylpolyglutamate synthase: folC.
Folate => Tetrahydrofolate. Tetrahydrofolate + 2 NADP+ <=> Folate + 2 NADPH + 2 H+ (R00940, EC 1.5.1.3). Catalysed by dihydrofolate reductase: folA.
Dihydrofolate <=> Folate. Dihydrofolate + NADP+ <=> Folate + NADPH + H+ (R02236, EC 1.5.1.3). Catalysed by dihydrofolate reductase: folA.
Tetrahydrobiopterin => 4a-Hydroxytetrahydrobiopterin. L-Phenylalanine + Tetrahydrobiopterin + Oxygen <=> L-Tyrosine + 4a-Hydroxytetrahydrobiopterin (R07211, EC 1.14.16.1). Catalysed by phenylalanine-4-hydroxylase: CR3_2837.
4a-Hydroxytetrahydrobiopterin => Dihydrobiopterin. 4a-Hydroxytetrahydrobiopterin <=> Dihydrobiopterin + H2O (R04734, EC 4.2.1.96). Catalysed by 4a-hydroxytetrahydrobiopterin dehydratase: CR3_2838.
7,8-Dihydrobiopterin => Tetrahydrobiopterin. Tetrahydrobiopterin + NADP+ <=> 7,8-Dihydrobiopterin + NADPH + H+ (R11765, EC 1.5.1.3). Catalysed by dihydrofolate reductase: folA.
Molybdoenzyme molybdenum cofactor => Guanylyl molybdenum cofactor. Molybdoenzyme molybdenum cofactor + GTP <=> Guanylyl molybdenum cofactor + Diphosphate (R11581, EC 2.7.7.77). Catalysed by molybdenum cofactor guanylyltransferase: mobA (CR3_1873).
Molybdoenzyme molybdenum cofactor => Cytidylyl molybdenum cofactor. Molybdoenzyme molybdenum cofactor + CTP <=> Cytidylyl molybdenum cofactor + Diphosphate (R11582, EC 2.7.7.76). Catalysed by molybdenum cofactor cytidylyltransferase: mocA (CR3_0349).
Chorismate => 4-Amino-4-deoxychorismate. Chorismate + L-Glutamine <=> 4-Amino-4-deoxychorismate + L-Glutamate (R01716, EC 2.6.1.85). Catalysed by para-aminobenzoate synthetase / 4-amino-4-deoxychorismate lyase: pabBC (CR3_2273).
4-Amino-4-deoxychorismate => 4-Aminobenzoate. 4-Amino-4-deoxychorismate <=> 4-Aminobenzoate + Pyruvate (R05553, EC 4.1.3.38). Catalysed by para-aminobenzoate synthetase / 4-amino-4-deoxychorismate lyase: pabBC.
THF-polyglutamate <=> THF-polyglutamate. ATP + THF-polyglutamate(n) + L-Glutamate <=> ADP + Orthophosphate + THF-polyglutamate(n+1) (R04241, EC 6.3.2.17). Catalysed by dihydrofolate synthase / folylpolyglutamate synthase: folC.

The pathway described above: Folate biosynthesis - Cupriavidus gilardii
KEGG pathway cgd00790
Class: Metabolism > Metabolism of cofactors and vitamins

Modules complete in this genome
Tetrahydrofolate biosynthesis, GTP => THF (M00126)
PreQ1 biosynthesis, GTP => 7-Aminomethyl-7-deazaguanine (M00988)
